polymethylated quercetin biosynthesis in Hypericibacter adhaerens
Subsystem of Hypericibacter-adhaerens (paromita98/RECONSTRUCTION-OF-GENOME-SCALE-METABOLIC-MODEL), a genome-scale metabolic model of Hypericibacter adhaerens. It holds 3 reactions.

1. S-Adenosyl-L-methionine:3,5,7,3',4'-pentahydroxyfavone 3-O-methyltransferase (rxn01556_c0), EC 2.1.1.76
   S-Adenosyl-L-methionine + Quercetin <-> S-Adenosyl-homocysteine + 3-O-Methylquercetin  (cytosol)
   KEGG R02157; MetaNetX MNXR107335

2. S-Adenosyl-L-methionine:5,7,3',4'-tetrahydroxyflavone 3'-O-methyltransferase (rxn02561_c0), EC 2.1.1.42
   S-Adenosyl-L-methionine + Luteolin <-> H+ + S-Adenosyl-homocysteine + Chrysoeriol  (cytosol)
   KEGG R03587; MetaNetX MNXR108274

3. S-Adenosyl-L-methionine:kaempferol 3-O-methyltransferase (rxn03410_c0), EC 2.1.1.76
   S-Adenosyl-L-methionine + Luteolin <-> H+ + S-Adenosyl-homocysteine + 3-Methoxyapigenin  (cytosol)